Glycerophospholipid metabolism in Enterococcus florum

Class: Membrane lipid metabolism. Proteins placed by automatic annotation (unreviewed entries).

Member: glycerol-3-phosphate dehydrogenase [NAD(P)(+)] (EC 1.1.1.94); glycerol-3-phosphate dehydrogenase (NAD(+)) (EC 1.1.1.8). Genes: gpsA2 (NRIC_13340, A0A4P5PJC8)
  sn-glycerol 3-phosphate + NAD(+) = dihydroxyacetone phosphate + NADH + H(+) [RHEA:11092]
  sn-glycerol 3-phosphate + NADP(+) = dihydroxyacetone phosphate + NADPH + H(+) [RHEA:11096]
